Pathway: Bacterial chemotaxis - Glaciihabitans sp. INWT7
KEGG pathway gln02030
Organism: Glaciihabitans sp. INWT7 (Prokaryotes > Bacteria > Actinomycetota > Glaciihabitans)
The steps and any description are KEGG's general ones. This genome's genes are matched to them by orthology.
Class: Cellular Processes > Cell motility

[Interactions and regulation (reference wiring, genes placed by orthology)]
- The complex of fliN + F1C58_15660 [fliM] + fliG acts indirectly on the complex of F1C58_15670 [motA] + F1C58_15665 [motB].
- D-Ribose activates F1C58_02035 [rbsB] group (F1C58_02035 [rbsB], F1C58_02585 [rbsB], F1C58_12340 [rbsB], F1C58_12495 [rbsB]).

[Genes]
- F1C58_02035: substrate-binding domain-containing protein [K10439]
- F1C58_02585: sugar ABC transporter substrate-binding protein [K10439]
- F1C58_12340: substrate-binding domain-containing protein [K10439]
- F1C58_12495: substrate-binding domain-containing protein [K10439]
- fliG (F1C58_15710): flagellar motor switch protein FliG [K02410]
- F1C58_15660: hypothetical protein [K02416]
- fliN (F1C58_15655): flagellar motor switch protein FliN [K02417]
- F1C58_15670: motility protein A [K02556]
- F1C58_15665: flagellar motor protein MotB [K02557]
